L-histidine degradation into L-glutamate in Periophthalmus magnuspinnatus

Class: Amino-acid degradation. Proteins placed by automatic annotation (unreviewed entries).

Sub-pathway: N-formimidoyl-L-glutamate from L-histidine
Step 1 of 3: histidine ammonia-lyase (EC 4.3.1.3). Genes: ENSPMGG00000005760.1 (A0A3B3ZQE0)
  L-histidine = trans-urocanate + NH4(+) [RHEA:21232]
Step 2 of 3: urocanate hydratase (EC 4.2.1.49). Genes: ENSPMGG00000024061.1 (A0A3B4BJX1)
  4-imidazolone-5-propanoate = trans-urocanate + H2O [RHEA:13101]
Step 3 of 3: imidazolonepropionase (EC 3.5.2.7). Genes: ENSPMGG00000023545.1 (A0A3B4BI32)
  4-imidazolone-5-propanoate + H2O = N-formimidoyl-L-glutamate [RHEA:23660]

Not placed at a step:
Other members. Genes: ENSPMGG00000015254.1 (A0A3B4APS8)
